Pentose phosphate pathway - Formosa sediminum
KEGG pathway fop00030
Organism: Formosa sediminum (Prokaryotes > Bacteria > Bacteroidota > Formosa)
Projected from a reference pathway through KEGG orthologs, so not all of it need apply to this organism.
Class: Metabolism > Carbohydrate metabolism

## Pentose phosphate pathway, non-oxidative phase, fructose-6P => ribose-5P (module M00007, complete in this genome)
1) D-Fructose 6-phosphate + D-Glyceraldehyde 3-phosphate <=> D-Erythrose 4-phosphate + D-Xylulose 5-phosphate (R01067, EC 2.2.1.1). Catalysed by transketolase: FNB79_09280, FNB79_09285.
2) D-Erythrose 4-phosphate + D-Fructose 6-phosphate <=> Sedoheptulose 7-phosphate + D-Glyceraldehyde 3-phosphate. Sedoheptulose 7-phosphate + D-Glyceraldehyde 3-phosphate <=> D-Erythrose 4-phosphate + D-Fructose 6-phosphate (R08575, EC 2.2.1.2). Catalysed by transaldolase: fsa (FNB79_15725).
3) Sedoheptulose 7-phosphate + D-Glyceraldehyde 3-phosphate <=> D-Ribose 5-phosphate + D-Xylulose 5-phosphate (R01641, EC 2.2.1.1). Catalysed by transketolase: FNB79_09280, FNB79_09285.
4) D-Xylulose 5-phosphate <=> D-Ribulose 5-phosphate. D-Ribulose 5-phosphate <=> D-Xylulose 5-phosphate (R01529, EC 5.1.3.1). Catalysed by ribulose-phosphate 3-epimerase: FNB79_06875.
5) D-Ribulose 5-phosphate <=> D-Ribose 5-phosphate. D-Ribose 5-phosphate <=> D-Ribulose 5-phosphate (R01056, EC 5.3.1.6). Catalysed by ribose 5-phosphate isomerase B: FNB79_04075.

## Pentose phosphate pathway (Pentose phosphate cycle) (module M00004, partly present)
1) beta-D-Glucose 6-phosphate => D-Glucono-1,5-lactone 6-phosphate. Reaction R02736 or R10907. No gene is listed for this step.
2) D-Glucono-1,5-lactone 6-phosphate => 6-Phospho-D-gluconate. D-Glucono-1,5-lactone 6-phosphate + H2O <=> 6-Phospho-D-gluconate (R02035, EC 3.1.1.31). Catalysed by 6-phosphogluconolactonase: FNB79_06950.
3) 6-Phospho-D-gluconate => D-Ribulose 5-phosphate. Reaction R01528 or R10221. No gene is listed for this step.
4) D-Ribulose 5-phosphate <=> D-Xylulose 5-phosphate. Reaction R01529 (FNB79_06875), as in step 4 of module M00007.
5) From the product of step 3: D-Ribulose 5-phosphate <=> D-Ribose 5-phosphate. Reaction R01056 (FNB79_04075), as in step 5 of module M00007.
6) D-Ribose 5-phosphate + D-Xylulose 5-phosphate <=> Sedoheptulose 7-phosphate + D-Glyceraldehyde 3-phosphate. Reaction R01641 (FNB79_09280, FNB79_09285), as in step 3 of module M00007.
7) Sedoheptulose 7-phosphate + D-Glyceraldehyde 3-phosphate <=> D-Erythrose 4-phosphate + D-Fructose 6-phosphate. Reaction R08575 (fsa), as in step 2 of module M00007.
8) D-Erythrose 4-phosphate + D-Xylulose 5-phosphate <=> D-Fructose 6-phosphate + D-Glyceraldehyde 3-phosphate. Reaction R01067 (FNB79_09280, FNB79_09285), as in step 1 of module M00007.
9) D-Fructose 6-phosphate <=> alpha-D-Glucose 6-phosphate. alpha-D-Glucose 6-phosphate <=> D-Fructose 6-phosphate (R13199, EC 5.3.1.9). Catalysed by glucose-6-phosphate isomerase: FNB79_05315.
10) alpha-D-Glucose 6-phosphate <=> beta-D-Glucose 6-phosphate (R02739, EC 5.3.1.9). Catalysed by glucose-6-phosphate isomerase: FNB79_05315.

## Formaldehyde assimilation, ribulose monophosphate pathway (module M00345, partly present)
1) D-Ribulose 5-phosphate + Formaldehyde <=> D-arabino-Hex-3-ulose 6-phosphate. Reaction R05338. No gene is listed for this step.
2) D-arabino-Hex-3-ulose 6-phosphate <=> D-Fructose 6-phosphate. Reaction R05339. No gene is listed for this step.
3) D-Fructose 6-phosphate => D-Fructose 1,6-bisphosphate. ATP + D-Fructose 6-phosphate <=> ADP + D-Fructose 1,6-bisphosphate (R00756, EC 2.7.1.11). Catalysed by 6-phosphofructokinase 1: pfkA (FNB79_14335); 6-phosphofructokinase 2: FNB79_14290; ATP-dependent phosphofructokinase / diphosphate-dependent phosphofructokinase: FNB79_10215.
4) D-Fructose 1,6-bisphosphate <=> D-Glyceraldehyde 3-phosphate. D-Fructose 1,6-bisphosphate <=> Glycerone phosphate + D-Glyceraldehyde 3-phosphate (R01068, EC 4.1.2.13). Catalysed by fructose-bisphosphate aldolase, class I: FNB79_14585; fructose-bisphosphate aldolase, class II: fbaA (FNB79_06900).

## Further reactions
  2-Dehydro-3-deoxy-6-phospho-D-gluconate <=> D-Glyceraldehyde 3-phosphate + Pyruvate (R05605, EC 4.1.2.14). Catalysed by 2-dehydro-3-deoxyphosphogluconate aldolase / (4S)-4-hydroxy-2-oxoglutarate aldolase: FNB79_10220.
  D-Ribose 5-phosphate <=> 5-Phospho-alpha-D-ribose 1-diphosphate. ATP + D-Ribose 5-phosphate <=> AMP + 5-Phospho-alpha-D-ribose 1-diphosphate (R01049, EC 2.7.6.1). Catalysed by ribose-phosphate pyrophosphokinase: FNB79_04945.
  2-Dehydro-3-deoxy-D-gluconate => 2-Dehydro-3-deoxy-6-phospho-D-gluconate. ATP + 2-Dehydro-3-deoxy-D-gluconate <=> ADP + 2-Dehydro-3-deoxy-6-phospho-D-gluconate (R01541, EC 2.7.1.45). Catalysed by 2-dehydro-3-deoxygluconokinase: FNB79_10210, FNB79_11070, FNB79_13145.
  D-Glyceraldehyde 3-phosphate => 3-Phospho-D-glycerate. D-Glyceraldehyde 3-phosphate + NADP+ + H2O <=> 3-Phospho-D-glycerate + NADPH + H+ (R01058, EC 1.2.1.9). Catalysed by glyceraldehyde-3-phosphate dehydrogenase (NADP+): FNB79_02325.
  D-Fructose 6-phosphate <=> D-Fructose 1,6-bisphosphate. Diphosphate + D-Fructose 6-phosphate <=> Orthophosphate + D-Fructose 1,6-bisphosphate (R00764, EC 2.7.1.90). Catalysed by ATP-dependent phosphofructokinase / diphosphate-dependent phosphofructokinase: FNB79_10215.
  D-Fructose 1,6-bisphosphate => D-Fructose 6-phosphate. D-Fructose 1,6-bisphosphate + H2O <=> D-Fructose 6-phosphate + Orthophosphate (R00762, EC 3.1.3.11). Catalysed by fructose-1,6-bisphosphatase I: FNB79_04850.
  alpha-D-Glucose 6-phosphate <=> beta-D-Fructose 6-phosphate (R02740, EC 5.3.1.9). Catalysed by glucose-6-phosphate isomerase: FNB79_05315.
  alpha-D-Ribose 1-phosphate <=> D-Ribose 5-phosphate (R01057, EC 5.4.2.2). Catalysed by phosphoglucomutase: FNB79_09075.
  2-Deoxy-D-ribose 5-phosphate <=> D-Glyceraldehyde 3-phosphate. 2-Deoxy-D-ribose 5-phosphate <=> D-Glyceraldehyde 3-phosphate + Acetaldehyde (R01066, EC 4.1.2.4). Catalysed by deoxyribose-phosphate aldolase: deoC (FNB79_00305).

## Modules complete in this genome
  PRPP biosynthesis, ribose-5P => PRPP (M00005)
  Pentose phosphate pathway, non-oxidative phase, fructose-6P => ribose-5P (M00007)
